Organism: Vanilla planifolia. Proteins placed by automatic annotation (unreviewed entries).

Sub-pathway: sucrose from D-fructose 6-phosphate and UDP-alpha-D-glucose
Step 1 of 2: sucrose-phosphate synthase (EC 2.4.1.14). Genes: HPP92_006973 (A0A835RLG9), HPP92_001818 (A0A835S438)
  beta-D-fructose 6-phosphate + UDP-alpha-D-glucose = sucrose 6(F)-phosphate + UDP + H(+) [RHEA:22172]
Step 2 of 2: sucrose-phosphate phosphatase (EC 3.1.3.24). Genes: HPP92_016639 (A0A835QCL6), HPP92_011040 (A0A835R4V7)
  sucrose 6(F)-phosphate + H2O = sucrose + phosphate [RHEA:19289]

Pathway: sucrose biosynthesis (glycan biosynthesis) in Vanilla planifolia.
